# Polyamine metabolism > cadaverine biosynthesis

Organism: Beta vulgaris
Source: MapMan bin assignment (PLAZA 5.0)

Polyamine metabolism > cadaverine biosynthesis > lysine decarboxylase (8):
EL10Ac2g03630, EL10Ac2g03631, EL10Ac2g03632, EL10Ac2g03633, EL10Ac2g03634, EL10Ac2g04866, EL10Ac2g04868, EL10Ac6g13794

Identifier: 8.3
Parent bin: Polyamine metabolism
Child terms with annotated genes: Polyamine metabolism > cadaverine biosynthesis > lysine decarboxylase (8)
